Organism: Oropetium thomaeum
Source: MapMan bin assignment (PLAZA 5.0)

Genes assigned to this bin (1):
- Ot_Chr5_g05187

MapMan bin: DNA damage response > nucleotide excision repair (NER) > multi-functional TFIIh complex > CAK kinase module > cyclin-dependent kinase subunit
Identifier: 14.6.3.1.3
Parent bin: DNA damage response > nucleotide excision repair (NER) > multi-functional TFIIh complex > CAK kinase module
